Folate biosynthesis in Chromobacterium violaceum ATCC 12472

Genome GCF_000007705.1 (Betaproteobacteria); 8 of 9 orthologous groups present.

- FolE, GTP cyclohydrolase I (COG0302; EC 3.5.4.16): CV_RS05555 (WP_011134685.1, 206 aa), CV_RS11545 (WP_011135908.1, 232 aa)
- NIF3, GTP cyclohydrolase II (COG0327; EC 3.5.4.16): CV_RS19870 (WP_011137556.1, 248 aa)
- PhoA, Alkaline phosphatase (COG1785; EC 3.1.3.1): CV_RS07370 (WP_043597572.1, 452 aa), CV_RS07375 (WP_043595767.1, 486 aa)
- FolB, Dihydroneopterin aldolase (COG1539; EC 4.1.2.25): CV_RS18255 (WP_011137236.1, 119 aa)
- FolK, 7,8-dihydro-6-hydroxymethylpterin-pyrophosphokinase (COG0801; EC 2.7.6.3): CV_RS08010 (WP_011135185.1, 170 aa)
- FolP, Dihydropteroate synthase (COG0294; EC 2.5.1.15): CV_RS18790 (WP_011137343.1, 278 aa)
- FolC, Folylpolyglutamate synthase/Dihydrofolate synthase (COG0285; EC 6.3.2.12;EC 6.3.2.17): CV_RS12310 (WP_225547600.1, 422 aa)
- FolA, Dihydrofolate reductase (COG0262; EC 1.5.1.3): CV_RS05070 (WP_011134583.1, 165 aa), CV_RS16245 (WP_011136842.1, 219 aa)
Not found in this genome: FolE2 (COG1469)
